Seed development

Organism: Chlamydomonas reinhardtii
Source: Plant Reactome R-CRE-9623902; GO: seed development (GO:0048316)

Inferred computationally, by protein orthology, from the curated rice pathway; names of forms and residue numbers follow that pathway's proteins.

Parent pathway: Reproductive structure development
Contains the pathways:
- Regulatory network of nutrient accumulation
- Regulation of seed size

Participating genes (sub-pathways included) (14): CHLRE_01g050850v5, CHLRE_03g144707v5, CHLRE_03g185250v5, CHLRE_03g188250v5, CHLRE_06g270100v5, CHLRE_06g278210v5, CHLRE_06g282000v5, CHLRE_06g289850v5, CHLRE_10g444700v5, CHLRE_12g511850v5, CHLRE_12g517400v5, CHLRE_13g567950v5, CHLRE_16g663800v5, CHLRE_17g721500v5